Amino sugar and nucleotide sugar metabolism - Ottowia oryzae
KEGG pathway otk00520
Organism: Ottowia oryzae (Prokaryotes > Bacteria > Betaproteobacteria > Ottowia)
Genes are placed on KEGG's reference pathway by orthology. The organism may not use every step.
Class: Metabolism > Glycan biosynthesis and metabolism

[UDP-MurNAc biosynthesis, Fru-6P => UDP-MurNAc (module M00995, complete in this genome)]
1. D-Fructose 6-phosphate => D-Glucosamine 6-phosphate. L-Glutamine + D-Fructose 6-phosphate <=> L-Glutamate + D-Glucosamine 6-phosphate (R00768, EC 2.6.1.16). Catalysed by glutamine---fructose-6-phosphate transaminase (isomerizing): glmS (C6570_00065).
2. D-Glucosamine 6-phosphate <=> alpha-D-Glucosamine 1-phosphate. alpha-D-Glucosamine 1-phosphate <=> D-Glucosamine 6-phosphate (R02060, EC 5.4.2.10). Catalysed by phosphoglucosamine mutase: C6570_13925.
3. alpha-D-Glucosamine 1-phosphate => N-Acetyl-alpha-D-glucosamine 1-phosphate. Acetyl-CoA + alpha-D-Glucosamine 1-phosphate <=> CoA + N-Acetyl-alpha-D-glucosamine 1-phosphate (R05332, EC 2.3.1.157). Catalysed by bifunctional UDP-N-acetylglucosamine pyrophosphorylase / glucosamine-1-phosphate N-acetyltransferase: glmU (C6570_06625).
4. N-Acetyl-alpha-D-glucosamine 1-phosphate => UDP-N-acetyl-alpha-D-glucosamine. UTP + N-Acetyl-alpha-D-glucosamine 1-phosphate <=> Diphosphate + UDP-N-acetyl-alpha-D-glucosamine (R00416, EC 2.7.7.23). Catalysed by bifunctional UDP-N-acetylglucosamine pyrophosphorylase / glucosamine-1-phosphate N-acetyltransferase: glmU.
5. UDP-N-acetyl-alpha-D-glucosamine => UDP-N-acetyl-3-(1-carboxyvinyl)-D-glucosamine. Phosphoenolpyruvate + UDP-N-acetyl-alpha-D-glucosamine <=> UDP-N-acetyl-3-(1-carboxyvinyl)-D-glucosamine + Orthophosphate (R00660, EC 2.5.1.7). Catalysed by UDP-N-acetylglucosamine 1-carboxyvinyltransferase: murA (C6570_17705).
6. UDP-N-acetyl-3-(1-carboxyvinyl)-D-glucosamine => UDP-N-acetylmuramate. UDP-N-acetylmuramate + NAD+ <=> UDP-N-acetyl-3-(1-carboxyvinyl)-D-glucosamine + NADH + H+ (R03191, EC 1.3.1.98). Catalysed by UDP-N-acetylmuramate dehydrogenase: C6570_09245. Alternatively: UDP-N-acetylmuramate + NADP+ <=> UDP-N-acetyl-3-(1-carboxyvinyl)-D-glucosamine + NADPH + H+ (R03192, EC 1.3.1.98). Catalysed by UDP-N-acetylmuramate dehydrogenase: C6570_09245.

[UDP-GlcA/GalA biosynthesis, UDP-Glc => UDP-GlcA => UDP-GalA (module M00999, complete in this genome)]
1. UDP-glucose => UDP-glucuronate. UDP-glucose + H2O + 2 NAD+ <=> UDP-glucuronate + 2 NADH + 2 H+ (R00286, EC 1.1.1.22). Catalysed by UDPglucose 6-dehydrogenase: C6570_04130.
2. UDP-glucuronate <=> UDP-D-galacturonate (R01385, EC 5.1.3.6). Catalysed by UDP-glucuronate 4-epimerase: C6570_04135.

[UDP-MurNAc biosynthesis, anhMurNAc => UDP-MurNAc (module M00996, partly present)]
1. 1,6-Anhydro-N-acetyl-beta-muramate => N-Acetylmuramic acid 6-phosphate. Reaction R12755. No gene is listed for this step.
2. N-Acetylmuramic acid 6-phosphate => N-Acetylmuramate. N-Acetylmuramic acid 6-phosphate + H2O <=> N-Acetylmuramate + Orthophosphate (R11785, EC 3.1.3.105). Catalysed by N-acetyl-D-muramate 6-phosphate phosphatase: C6570_07935.
3. N-Acetylmuramate => N-Acetylmuramic acid alpha-1-phosphate. N-Acetylmuramate + ATP <=> N-Acetylmuramic acid alpha-1-phosphate + ADP (R11024, EC 2.7.1.221). Catalysed by N-acetylmuramate 1-kinase: C6570_00650.
4. N-Acetylmuramic acid alpha-1-phosphate => UDP-N-acetylmuramate. N-Acetylmuramic acid alpha-1-phosphate + UTP <=> UDP-N-acetylmuramate + Diphosphate (R11025, EC 2.7.7.99). Catalysed by N-acetyl-alpha-D-muramate 1-phosphate uridylyltransferase: C6570_03800.

[Further reactions]
* D-Glucose 1-phosphate <=> UDP-glucose. UTP + D-Glucose 1-phosphate <=> Diphosphate + UDP-glucose (R00289, EC 2.7.7.9). Catalysed by UTP--glucose-1-phosphate uridylyltransferase: galU (C6570_15500).
* D-Mannose 6-phosphate <=> D-Mannose 1-phosphate (R01818, EC 5.4.2.8). Catalysed by phosphomannomutase: C6570_14990.
* UDP-glucose <=> UDP-alpha-D-galactose (R00291, EC 5.1.3.2). Catalysed by UDP-glucose 4-epimerase: C6570_00750.
* N-Acetyl-D-glucosamine => N-Acetyl-alpha-D-glucosamine 1-phosphate. N-Acetyl-D-glucosamine + ATP <=> N-Acetyl-alpha-D-glucosamine 1-phosphate + ADP (R08968, EC 2.7.1.162, 2.7.1.-). Catalysed by N-acetylmuramate 1-kinase: C6570_00650.
* Chitobiose => N-Acetyl-D-glucosamine. Chitobiose + H2O <=> 2 N-Acetyl-D-glucosamine (R00022, EC 3.2.1.52). Catalysed by beta-N-acetylhexosaminidase: C6570_13265.
* alpha-D-Glucose 6-phosphate <=> beta-D-Fructose 6-phosphate (R02740, EC 5.3.1.9). Catalysed by glucose-6-phosphate isomerase: C6570_07145.
* alpha-D-Glucose 6-phosphate <=> D-Fructose 6-phosphate (R13199, EC 5.3.1.9). Catalysed by glucose-6-phosphate isomerase: C6570_07145.
* D-Glucose 1-phosphate => dTDP-glucose. dTTP + D-Glucose 1-phosphate <=> Diphosphate + dTDP-glucose (R02328, EC 2.7.7.24). Catalysed by glucose-1-phosphate thymidylyltransferase: rfbA (C6570_00860).
* D-Mannose => D-Mannose 6-phosphate. Protein N(pi)-phospho-L-histidine + D-Mannose <=> Protein histidine + D-Mannose 6-phosphate (R02630, EC 2.7.1.191). Catalysed by mannose PTS system EIIA component: C6570_02400.
* D-Fructose => D-Fructose 6-phosphate. ATP + D-Fructose <=> ADP + D-Fructose 6-phosphate (R00760, EC 2.7.1.4). Catalysed by fructokinase: C6570_12795.

[Modules complete in this genome]
* UDP-GlcNAc biosynthesis, prokaryotes, Fru-6P => UDP-GlcNAc (M00909)
* UDP-MurNAc biosynthesis, Fru-6P => UDP-MurNAc (M00995)
* UDP-GlcA/GalA biosynthesis, UDP-Glc => UDP-GlcA => UDP-GalA (M00999)
